Carbohydrate metabolism > oxidative pentose phosphate pathway > oxidative phase > glucose-6-phosphate dehydrogenase
Asparagus officinalis, MapMan bin assignment (PLAZA 5.0)

Identifier: 3.9.1.1
Parent bin: Carbohydrate metabolism > oxidative pentose phosphate pathway > oxidative phase

Genes assigned to this bin (3):
- evm.TU.AsparagusV1_02.967.V1.1
- evm.TU.AsparagusV1_03.2512.V1.1
- evm.TU.AsparagusV1_07.1122.V1.1
